Protein translocation > mitochondrion > outer mitochondrion membrane TOM translocation system > component OM64
Aegilops tauschii, MapMan bin assignment (PLAZA 5.0)

Identifier: 23.2.1.7
Parent bin: Protein translocation > mitochondrion > outer mitochondrion membrane TOM translocation system

Genes assigned to this bin (1):
- AET6Gv20785700
